DTTP biosynthesis in Candidatus Bartonella washoeensis Sb944nv

Class: Pyrimidine metabolism. Proteins placed by automatic annotation (unreviewed entries).

Member: thymidylate synthase (EC 2.1.1.45). Genes: thyA (MCQ_00973, J1J487)
  dUMP + (6R)-5,10-methylene-5,6,7,8-tetrahydrofolate = 7,8-dihydrofolate + dTMP [RHEA:12104]
